Organism: Eragrostis curvula
Source: MapMan bin assignment (PLAZA 5.0)

Biosynthesis (17):
EJB05_07468, EJB05_08119, EJB05_53691, EJB05_38418, EJB05_41569, EJB05_41567, EJB05_24873, EJB05_42646, EJB05_41566, EJB05_48381, EJB05_06022, EJB05_46622, EJB05_07470, EJB05_46621, EJB05_24687, EJB05_07473, EJB05_07828

Perception and signal transduction (5):
EJB05_06161, EJB05_07234, EJB05_11277, EJB05_18396, EJB05_35775

Conjugation and degradation (6):
EJB05_36311 EJB05_02271 EJB05_50652 EJB05_05713 EJB05_05706 EJB05_32628

MapMan bin: Phytohormone action > jasmonic acid
Identifier: 11.7
Parent bin: Phytohormone action
Child terms with annotated genes: Phytohormone action > jasmonic acid > biosynthesis (17); Phytohormone action > jasmonic acid > perception and signal transduction (5); Phytohormone action > jasmonic acid > conjugation and degradation (6)
